UDP-alpha-D-xylose biosynthesis in Fusarium pseudograminearum CS3096

Class: Nucleotide-sugar biosynthesis. Proteins placed by automatic annotation (unreviewed entries).

Sub-pathway: UDP-alpha-D-xylose from UDP-alpha-D-glucuronate
Step 1 of 1: UDP-glucuronate decarboxylase (EC 4.1.1.35). Genes: FPSE_03766 (K3VMP2)
  UDP-alpha-D-glucuronate + H(+) = UDP-alpha-D-xylose + CO2 [RHEA:23916]
